Pathway: Biotin metabolism - Lactobacillus ultunensis
KEGG pathway luu00780
Organism: Lactobacillus ultunensis (Prokaryotes > Bacteria > Bacilli > Lactobacillus)
Genes are placed on KEGG's reference pathway by orthology. The organism may not use every step.
Class: Metabolism > Metabolism of cofactors and vitamins

Biotin (vitamin H or vitamin B7) is the essential cofactor of biotin-dependent carboxylases, such as pyruvate carboxylase and acetyl-CoA carboxylase. Mammals cannot synthesize biotin, while in bacteria, fungi, and plants it is synthesized from pimelate thioester through different pathways. In E. coli and many organisms, pimelate thioester is derived from malonyl-ACP. The pathway starts with the methylation to malonyl-ACP methyl ester, followed by the fatty acid chain elongation cycle to form pimeloyl-ACP methyl ester, which is then demethylated to form pimeloyl-ACP. Pimeloyl-ACP is converted to biotin through the final four steps in the biotin bicyclic ring assembly, which are conserved among biotin-producing organisms. In B. subtilis, biotin is derived from pimeloyl-ACP formed by oxidative cleavage of long-chain acyl-ACPs. Some bacteria synthesize biotin from pimeloyl-CoA derived from pimelate. Biotin is covalently attached to biotin-dependent carboxylase by biotin protein ligase, also known as holocarboxylase synthase in mammals, to form an active holocarboxylase. After degradation of the biotinylated carboxylase into biocytin, it is further degraded by biotinidase to release free biotin, which is recycled in holocarboxylase synthesis. Biotin is catabolized by beta-oxidation of the valeric acid side chain or oxidation of sulfur in the heterocyclic ring.

Pimeloyl-ACP biosynthesis, BioC-BioH pathway, malonyl-ACP => pimeloyl-ACP (module M00572, partly present):
1) Malonyl-[acyl-carrier protein] => Malonyl-[acp] methyl ester. Reaction R09543. No gene is listed for this step.
2) Malonyl-[acp] methyl ester => 3-Ketoglutaryl-[acp] methyl ester. Malonyl-[acp] methyl ester + Malonyl-[acyl-carrier protein] <=> 3-Ketoglutaryl-[acp] methyl ester + CO2 + Acyl-carrier protein (R10115, EC 2.3.1.179). Catalysed by 3-oxoacyl-[acyl-carrier-protein] synthase II: fabF (H4B44_03790).
3) 3-Ketoglutaryl-[acp] methyl ester => 3-Hydroxyglutaryl-[acp] methyl ester. 3-Ketoglutaryl-[acp] methyl ester + NADPH + H+ <=> 3-Hydroxyglutaryl-[acp] methyl ester + NADP+ (R10116, EC 1.1.1.100). Catalysed by 3-oxoacyl-[acyl-carrier protein] reductase: H4B44_07850, H4B44_03785, H4B44_04910.
4) 3-Hydroxyglutaryl-[acp] methyl ester => Enoylglutaryl-[acp] methyl ester. 3-Hydroxyglutaryl-[acp] methyl ester <=> Enoylglutaryl-[acp] methyl ester + H2O (R10117, EC 4.2.1.59). Catalysed by 3-hydroxyacyl-[acyl-carrier-protein] dehydratase: H4B44_03760, fabZ (H4B44_03800).
5) Enoylglutaryl-[acp] methyl ester => Glutaryl-[acp] methyl ester. Enoylglutaryl-[acp] methyl ester + NADPH + H+ <=> Glutaryl-[acp] methyl ester + NADP+ (R10118, EC 1.3.1.10). Catalysed by enoyl-[acyl-carrier protein] reductase I: fabI (H4B44_03820).
6) Glutaryl-[acp] methyl ester => 3-Ketopimeloyl-[acp] methyl ester. Glutaryl-[acp] methyl ester + Malonyl-[acyl-carrier protein] <=> 3-Ketopimeloyl-[acp] methyl ester + CO2 + Acyl-carrier protein (R10119, EC 2.3.1.179). Catalysed by 3-oxoacyl-[acyl-carrier-protein] synthase II: fabF.
7) 3-Ketopimeloyl-[acp] methyl ester => 3-Hydroxypimeloyl-[acp] methyl ester. 3-Ketopimeloyl-[acp] methyl ester + NADPH + H+ <=> 3-Hydroxypimeloyl-[acp] methyl ester + NADP+ (R10120, EC 1.1.1.100). Catalysed by 3-oxoacyl-[acyl-carrier protein] reductase: H4B44_07850, H4B44_03785, H4B44_04910.
8) 3-Hydroxypimeloyl-[acp] methyl ester => Enoylpimeloyl-[acp] methyl ester. 3-Hydroxypimeloyl-[acp] methyl ester <=> Enoylpimeloyl-[acp] methyl ester + H2O (R10121, EC 4.2.1.59). Catalysed by 3-hydroxyacyl-[acyl-carrier-protein] dehydratase: H4B44_03760, fabZ.
9) Enoylpimeloyl-[acp] methyl ester => Pimeloyl-[acyl-carrier protein] methyl ester. Enoylpimeloyl-[acp] methyl ester + NADPH + H+ <=> Pimeloyl-[acyl-carrier protein] methyl ester + NADP+ (R10122, EC 1.3.1.10). Catalysed by enoyl-[acyl-carrier protein] reductase I: fabI.
10) Pimeloyl-[acyl-carrier protein] methyl ester => Pimeloyl-[acyl-carrier protein]. Reaction R09725. No gene is listed for this step.

Further reactions:
- Biotin => Biotinyl-5'-AMP. ATP + Biotin <=> Diphosphate + Biotinyl-5'-AMP (R01074, EC 6.3.4.15). Catalysed by BirA family transcriptional regulator, biotin operon repressor / biotin---[acetyl-CoA-carboxylase] ligase: H4B44_03825.
- Biotinyl-5'-AMP => Holo-[carboxylase]. Biotinyl-5'-AMP + Apo-[carboxylase] <=> AMP + Holo-[carboxylase] (R05145, EC 6.3.4.15). Catalysed by BirA family transcriptional regulator, biotin operon repressor / biotin---[acetyl-CoA-carboxylase] ligase: H4B44_03825.
